L-homocysteine biosynthesis in Rhodanobacter denitrificans

Class: Amino-acid biosynthesis. Proteins placed by automatic annotation (unreviewed entries).

Sub-pathway: L-homocysteine from S-adenosyl-L-homocysteine
Step 1 of 1: adenosylhomocysteinase (EC 3.13.2.1). Genes: ahcY (R2APBS1_3295, M4NS42), ahcY (DEO45_11545, A0A368KCX0)
  S-adenosyl-L-homocysteine + H2O = L-homocysteine + adenosine [RHEA:21708]
